Regulon: Ciclev10032029m.g targets (part 2 of 2)
Species: Citrus clementina
Database: PlantRegMap
Method: promoter scan with the factor's binding motif, no further support

Genes with the motif in their promoter, continued:
Ciclev10025152m.g, Ciclev10002994m.g, Ciclev10013510m.g, Ciclev10019859m.g, Ciclev10020314m.g, Ciclev10020868m.g, Ciclev10031017m.g, Ciclev10019915m.g, Ciclev10006606m.g, Ciclev10015853m.g, Ciclev10009975m.g, Ciclev10033364m.g, Ciclev10029838m.g, Ciclev10025865m.g, Ciclev10026363m.g, Ciclev10028591m.g, Ciclev10018027m.g, Ciclev10029936m.g, Ciclev10028905m.g, Ciclev10001596m.g, Ciclev10018308m.g, Ciclev10019222m.g, Ciclev10000263m.g, Ciclev10012142m.g, Ciclev10017822m.g,
Ciclev10032055m.g, Ciclev10027715m.g, Ciclev10008836m.g, Ciclev10010622m.g, Ciclev10033166m.g, Ciclev10005922m.g, Ciclev10000821m.g, Ciclev10023113m.g, Ciclev10029882m.g, Ciclev10029497m.g, Ciclev10006578m.g, Ciclev10015031m.g, Ciclev10028981m.g, Ciclev10003946m.g, Ciclev10027326m.g, Ciclev10018242m.g, Ciclev10007634m.g, Ciclev10009970m.g, Ciclev10013541m.g, Ciclev10000425m.g, Ciclev10024911m.g, Ciclev10033347m.g, Ciclev10022803m.g, Ciclev10025887m.g, Ciclev10025114m.g,
Ciclev10020691m.g, Ciclev10000742m.g, Ciclev10001558m.g, Ciclev10033896m.g, Ciclev10021425m.g, Ciclev10031122m.g, Ciclev10000339m.g, Ciclev10031446m.g, Ciclev10024210m.g, Ciclev10010336m.g, Ciclev10026376m.g, Ciclev10000927m.g, Ciclev10032696m.g, Ciclev10007843m.g, Ciclev10027727m.g, Ciclev10010224m.g, Ciclev10013849m.g, Ciclev10032012m.g, Ciclev10010266m.g, Ciclev10004621m.g, Ciclev10028974m.g, Ciclev10012160m.g, Ciclev10033974m.g, Ciclev10027352m.g, Ciclev10029663m.g,
Ciclev10013933m.g, Ciclev10008422m.g, Ciclev10028298m.g, Ciclev10028428m.g, Ciclev10030580m.g, Ciclev10006782m.g, Ciclev10014221m.g, Ciclev10009814m.g, Ciclev10022986m.g, Ciclev10021713m.g, Ciclev10006722m.g, Ciclev10018498m.g, Ciclev10024164m.g, Ciclev10014158m.g, Ciclev10002949m.g, Ciclev10000464m.g, Ciclev10031011m.g, Ciclev10007851m.g, Ciclev10003815m.g, Ciclev10015896m.g, Ciclev10010635m.g, Ciclev10003780m.g, Ciclev10025211m.g, Ciclev10017565m.g, Ciclev10028614m.g,
Ciclev10002522m.g, Ciclev10017082m.g, Ciclev10032202m.g, Ciclev10018757m.g, Ciclev10026365m.g, Ciclev10014501m.g, Ciclev10009275m.g, Ciclev10017652m.g, Ciclev10004616m.g, Ciclev10016281m.g, Ciclev10021103m.g, Ciclev10024388m.g, Ciclev10024079m.g, Ciclev10028241m.g, Ciclev10009857m.g, Ciclev10025012m.g, Ciclev10029362m.g, Ciclev10027268m.g, Ciclev10015269m.g, Ciclev10002280m.g, Ciclev10011799m.g, Ciclev10029205m.g, Ciclev10001818m.g, Ciclev10004041m.g, Ciclev10028590m.g,
Ciclev10024431m.g, Ciclev10032020m.g, Ciclev10026163m.g, Ciclev10016341m.g, Ciclev10010574m.g, Ciclev10019359m.g, Ciclev10006115m.g, Ciclev10018581m.g, Ciclev10030571m.g, Ciclev10024881m.g, Ciclev10003017m.g, Ciclev10014232m.g, Ciclev10029417m.g, Ciclev10027060m.g, Ciclev10017609m.g, Ciclev10033324m.g, Ciclev10003678m.g, Ciclev10003030m.g, Ciclev10026011m.g, Ciclev10001117m.g, Ciclev10027768m.g, Ciclev10012043m.g, Ciclev10017846m.g, Ciclev10026799m.g, Ciclev10003964m.g,
Ciclev10012395m.g, Ciclev10033603m.g, Ciclev10004345m.g, Ciclev10018911m.g, Ciclev10019658m.g, Ciclev10019950m.g, Ciclev10022928m.g, Ciclev10011748m.g, Ciclev10007864m.g, Ciclev10032390m.g, Ciclev10000421m.g, Ciclev10021389m.g, Ciclev10023803m.g, Ciclev10033022m.g, Ciclev10025381m.g, Ciclev10012168m.g, Ciclev10028243m.g, Ciclev10013846m.g, Ciclev10031331m.g, Ciclev10031900m.g, Ciclev10023569m.g, Ciclev10018090m.g, Ciclev10028815m.g, Ciclev10030341m.g, Ciclev10016988m.g,
Ciclev10029531m.g, Ciclev10017221m.g, Ciclev10019148m.g, Ciclev10011433m.g, Ciclev10017759m.g, Ciclev10024364m.g, Ciclev10023537m.g, Ciclev10017539m.g, Ciclev10005204m.g, Ciclev10012623m.g, Ciclev10029566m.g, Ciclev10017245m.g, Ciclev10010451m.g, Ciclev10018289m.g, Ciclev10014049m.g, Ciclev10015801m.g, Ciclev10007383m.g, Ciclev10031922m.g, Ciclev10024193m.g, Ciclev10030948m.g, Ciclev10008755m.g, Ciclev10017105m.g, Ciclev10023606m.g, Ciclev10010291m.g, Ciclev10019720m.g,
Ciclev10003072m.g, Ciclev10026900m.g, Ciclev10030689m.g, Ciclev10026452m.g, Ciclev10018484m.g, Ciclev10025807m.g, Ciclev10017828m.g, Ciclev10031449m.g, Ciclev10017418m.g, Ciclev10029922m.g, Ciclev10007072m.g, Ciclev10003038m.g, Ciclev10010281m.g, Ciclev10033911m.g, Ciclev10014995m.g, Ciclev10020996m.g, Ciclev10018556m.g, Ciclev10018268m.g, Ciclev10018858m.g, Ciclev10006099m.g, Ciclev10028681m.g, Ciclev10023833m.g, Ciclev10017351m.g, Ciclev10000719m.g, Ciclev10033902m.g,
Ciclev10008778m.g, Ciclev10013726m.g, Ciclev10022104m.g, Ciclev10011832m.g, Ciclev10024298m.g, Ciclev10017898m.g, Ciclev10022583m.g, Ciclev10018741m.g, Ciclev10010918m.g, Ciclev10033703m.g, Ciclev10021861m.g, Ciclev10010097m.g, Ciclev10024987m.g, Ciclev10017620m.g, Ciclev10024181m.g, Ciclev10018315m.g, Ciclev10006621m.g, Ciclev10033506m.g, Ciclev10027694m.g, Ciclev10029606m.g, Ciclev10025675m.g, Ciclev10006342m.g, Ciclev10030905m.g, Ciclev10028828m.g, Ciclev10015353m.g,
Ciclev10015160m.g, Ciclev10010183m.g, Ciclev10010522m.g, Ciclev10021453m.g, Ciclev10021778m.g, Ciclev10024825m.g, Ciclev10030655m.g, Ciclev10022536m.g, Ciclev10018002m.g, Ciclev10027175m.g, Ciclev10005219m.g, Ciclev10023718m.g, Ciclev10003428m.g, Ciclev10003079m.g, Ciclev10020819m.g, Ciclev10026842m.g, Ciclev10023969m.g, Ciclev10021954m.g, Ciclev10030554m.g, Ciclev10019565m.g, Ciclev10030464m.g, Ciclev10008843m.g, Ciclev10003187m.g, Ciclev10021345m.g, Ciclev10011151m.g,
Ciclev10031476m.g, Ciclev10003628m.g, Ciclev10001235m.g, Ciclev10009763m.g, Ciclev10004277m.g, Ciclev10018187m.g, Ciclev10021376m.g, Ciclev10000600m.g, Ciclev10018023m.g, Ciclev10023956m.g, Ciclev10001396m.g, Ciclev10030762m.g, Ciclev10004158m.g, Ciclev10004302m.g, Ciclev10004486m.g, Ciclev10032618m.g, Ciclev10001229m.g, Ciclev10009426m.g, Ciclev10023954m.g, Ciclev10020368m.g, Ciclev10004399m.g, Ciclev10005879m.g, Ciclev10014282m.g, Ciclev10002890m.g, Ciclev10008153m.g,
Ciclev10032893m.g, Ciclev10010284m.g, Ciclev10002871m.g, Ciclev10030173m.g, Ciclev10033302m.g, Ciclev10010459m.g, Ciclev10005356m.g, Ciclev10011131m.g, Ciclev10027728m.g, Ciclev10019312m.g, Ciclev10004481m.g, Ciclev10031508m.g, Ciclev10032053m.g, Ciclev10007604m.g, Ciclev10033907m.g, Ciclev10015889m.g, Ciclev10001428m.g, Ciclev10025214m.g, Ciclev10002739m.g, Ciclev10008226m.g, Ciclev10026896m.g, Ciclev10018558m.g, Ciclev10023308m.g, Ciclev10005444m.g, Ciclev10007949m.g,
Ciclev10003664m.g, Ciclev10025281m.g, Ciclev10026677m.g, Ciclev10013988m.g, Ciclev10026655m.g, Ciclev10013604m.g, Ciclev10018137m.g, Ciclev10006850m.g, Ciclev10024786m.g, Ciclev10006672m.g, Ciclev10017492m.g, Ciclev10006856m.g, Ciclev10020600m.g, Ciclev10026249m.g, Ciclev10028917m.g, Ciclev10004200m.g, Ciclev10015580m.g, Ciclev10004986m.g, Ciclev10011305m.g, Ciclev10020855m.g, Ciclev10014170m.g, Ciclev10018117m.g, Ciclev10010271m.g, Ciclev10011153m.g, Ciclev10023656m.g,
Ciclev10026413m.g, Ciclev10033955m.g, Ciclev10023699m.g, Ciclev10020847m.g, Ciclev10011452m.g, Ciclev10027538m.g, Ciclev10017493m.g, Ciclev10018282m.g, Ciclev10027050m.g, Ciclev10026081m.g, Ciclev10016358m.g, Ciclev10030519m.g, Ciclev10017379m.g, Ciclev10023413m.g, Ciclev10007025m.g, Ciclev10017941m.g, Ciclev10002801m.g, Ciclev10012318m.g, Ciclev10022553m.g, Ciclev10014631m.g, Ciclev10007936m.g, Ciclev10032114m.g, Ciclev10020384m.g, Ciclev10027211m.g, Ciclev10032169m.g,
Ciclev10013635m.g, Ciclev10033310m.g, Ciclev10023855m.g, Ciclev10009524m.g, Ciclev10005941m.g, Ciclev10024517m.g, Ciclev10016638m.g, Ciclev10024080m.g, Ciclev10018937m.g, Ciclev10023518m.g, Ciclev10015693m.g, Ciclev10018232m.g, Ciclev10018430m.g, Ciclev10009025m.g, Ciclev10027776m.g, Ciclev10008825m.g, Ciclev10011293m.g, Ciclev10009394m.g, Ciclev10013503m.g, Ciclev10003495m.g, Ciclev10019555m.g, Ciclev10014775m.g, Ciclev10029668m.g, Ciclev10007625m.g, Ciclev10006593m.g,
Ciclev10023617m.g, Ciclev10018889m.g, Ciclev10010795m.g, Ciclev10030317m.g, Ciclev10028887m.g, Ciclev10027315m.g, Ciclev10013256m.g, Ciclev10022624m.g, Ciclev10008166m.g, Ciclev10016098m.g, Ciclev10021550m.g, Ciclev10027181m.g, Ciclev10012880m.g, Ciclev10004007m.g, Ciclev10019107m.g, Ciclev10011338m.g, Ciclev10027232m.g, Ciclev10033671m.g, Ciclev10006480m.g, Ciclev10013216m.g, Ciclev10027138m.g, Ciclev10024062m.g, Ciclev10031010m.g, Ciclev10003529m.g, Ciclev10011241m.g,
Ciclev10030877m.g, Ciclev10023747m.g, Ciclev10006717m.g, Ciclev10011289m.g, Ciclev10032834m.g, Ciclev10017466m.g, Ciclev10017087m.g, Ciclev10011332m.g, Ciclev10027647m.g, Ciclev10003449m.g, Ciclev10004604m.g, Ciclev10010823m.g, Ciclev10025517m.g, Ciclev10026291m.g, Ciclev10005587m.g, Ciclev10033088m.g, Ciclev10013365m.g, Ciclev10018170m.g, Ciclev10018538m.g, Ciclev10007334m.g, Ciclev10025047m.g, Ciclev10019752m.g, Ciclev10002265m.g, Ciclev10006275m.g, Ciclev10011945m.g,
Ciclev10030268m.g, Ciclev10008862m.g, Ciclev10009854m.g, Ciclev10024227m.g, Ciclev10023902m.g, Ciclev10000250m.g, Ciclev10006293m.g, Ciclev10001766m.g, Ciclev10009985m.g, Ciclev10024579m.g, Ciclev10020540m.g, Ciclev10013735m.g, Ciclev10025029m.g, Ciclev10017824m.g, Ciclev10027141m.g, Ciclev10017455m.g, Ciclev10003133m.g, Ciclev10010485m.g, Ciclev10005719m.g, Ciclev10030778m.g, Ciclev10030395m.g, Ciclev10014203m.g, Ciclev10017516m.g, Ciclev10029918m.g, Ciclev10016069m.g,
Ciclev10017864m.g, Ciclev10012378m.g, Ciclev10008401m.g, Ciclev10015677m.g, Ciclev10016453m.g, Ciclev10033847m.g, Ciclev10003996m.g, Ciclev10015108m.g, Ciclev10003302m.g, Ciclev10008046m.g, Ciclev10001935m.g, Ciclev10019913m.g, Ciclev10013944m.g, Ciclev10004856m.g, Ciclev10004192m.g, Ciclev10019673m.g, Ciclev10011448m.g, Ciclev10033195m.g, Ciclev10001979m.g, Ciclev10031182m.g, Ciclev10027646m.g, Ciclev10000191m.g, Ciclev10002084m.g, Ciclev10002705m.g, Ciclev10026933m.g,
Ciclev10030460m.g, Ciclev10012716m.g, Ciclev10022673m.g, Ciclev10028419m.g, Ciclev10011066m.g, Ciclev10004064m.g, Ciclev10025231m.g, Ciclev10000348m.g, Ciclev10006524m.g, Ciclev10020580m.g, Ciclev10011273m.g, Ciclev10000434m.g, Ciclev10017890m.g, Ciclev10003392m.g, Ciclev10028443m.g, Ciclev10017843m.g, Ciclev10016602m.g, Ciclev10026156m.g, Ciclev10015499m.g, Ciclev10024766m.g, Ciclev10007384m.g, Ciclev10008061m.g, Ciclev10000276m.g, Ciclev10004623m.g, Ciclev10031489m.g,
Ciclev10000510m.g, Ciclev10031215m.g, Ciclev10017926m.g, Ciclev10009429m.g, Ciclev10000343m.g, Ciclev10007570m.g, Ciclev10029968m.g, Ciclev10027758m.g, Ciclev10030188m.g, Ciclev10016376m.g, Ciclev10011688m.g, Ciclev10011869m.g, Ciclev10029214m.g, Ciclev10019361m.g, Ciclev10007133m.g, Ciclev10002505m.g, Ciclev10030299m.g, Ciclev10031031m.g, Ciclev10003625m.g, Ciclev10012835m.g, Ciclev10002024m.g, Ciclev10019647m.g, Ciclev10028041m.g, Ciclev10010119m.g, Ciclev10028501m.g,
Ciclev10005105m.g, Ciclev10014969m.g, Ciclev10027178m.g, Ciclev10028513m.g, Ciclev10028253m.g, Ciclev10013870m.g, Ciclev10027319m.g, Ciclev10033156m.g, Ciclev10026994m.g, Ciclev10016356m.g, Ciclev10023596m.g, Ciclev10029888m.g, Ciclev10003250m.g, Ciclev10030832m.g, Ciclev10028120m.g, Ciclev10030770m.g, Ciclev10033818m.g, Ciclev10030472m.g, Ciclev10027508m.g, Ciclev10023899m.g, Ciclev10003474m.g, Ciclev10012610m.g, Ciclev10010779m.g, Ciclev10022348m.g, Ciclev10007118m.g,
Ciclev10032157m.g, Ciclev10023873m.g, Ciclev10003620m.g, Ciclev10004362m.g, Ciclev10019205m.g, Ciclev10030955m.g, Ciclev10021471m.g, Ciclev10007368m.g, Ciclev10025294m.g, Ciclev10010620m.g, Ciclev10003576m.g, Ciclev10011846m.g, Ciclev10004905m.g, Ciclev10008260m.g, Ciclev10005073m.g, Ciclev10000175m.g, Ciclev10017994m.g, Ciclev10005222m.g, Ciclev10003292m.g, Ciclev10006042m.g, Ciclev10033454m.g, Ciclev10010526m.g, Ciclev10013107m.g, Ciclev10008813m.g, Ciclev10002177m.g,
Ciclev10013413m.g, Ciclev10014127m.g, Ciclev10002078m.g, Ciclev10012547m.g, Ciclev10030560m.g, Ciclev10018352m.g, Ciclev10011099m.g, Ciclev10027911m.g, Ciclev10012771m.g, Ciclev10008943m.g, Ciclev10019149m.g, Ciclev10001395m.g, Ciclev10019225m.g, Ciclev10000921m.g, Ciclev10000213m.g, Ciclev10013694m.g, Ciclev10025982m.g, Ciclev10011903m.g, Ciclev10031990m.g, Ciclev10027466m.g, Ciclev10010139m.g, Ciclev10027748m.g, Ciclev10005574m.g, Ciclev10024588m.g, Ciclev10011129m.g,
Ciclev10006775m.g, Ciclev10032389m.g, Ciclev10028601m.g, Ciclev10027024m.g, Ciclev10033019m.g, Ciclev10020016m.g, Ciclev10001000m.g, Ciclev10027231m.g, Ciclev10012127m.g, Ciclev10018547m.g, Ciclev10022416m.g, Ciclev10021726m.g, Ciclev10010330m.g, Ciclev10030280m.g, Ciclev10028680m.g, Ciclev10001737m.g, Ciclev10015568m.g, Ciclev10027539m.g, Ciclev10017761m.g, Ciclev10031969m.g, Ciclev10014824m.g, Ciclev10033834m.g, Ciclev10020276m.g, Ciclev10006137m.g, Ciclev10031099m.g,
Ciclev10003485m.g, Ciclev10003712m.g, Ciclev10013568m.g, Ciclev10032302m.g, Ciclev10033481m.g, Ciclev10025098m.g, Ciclev10028129m.g, Ciclev10002192m.g, Ciclev10003820m.g, Ciclev10010734m.g, Ciclev10003460m.g, Ciclev10011082m.g, Ciclev10018749m.g, Ciclev10020324m.g, Ciclev10021843m.g, Ciclev10004847m.g, Ciclev10017936m.g, Ciclev10013555m.g, Ciclev10007442m.g, Ciclev10031756m.g, Ciclev10024030m.g, Ciclev10007863m.g, Ciclev10016450m.g, Ciclev10027343m.g, Ciclev10031750m.g,
Ciclev10004202m.g, Ciclev10030132m.g, Ciclev10013108m.g, Ciclev10013697m.g, Ciclev10021021m.g, Ciclev10032404m.g, Ciclev10004319m.g, Ciclev10014213m.g, Ciclev10001264m.g, Ciclev10010289m.g, Ciclev10003102m.g, Ciclev10017076m.g, Ciclev10013208m.g, Ciclev10025771m.g, Ciclev10033572m.g, Ciclev10010146m.g, Ciclev10004705m.g, Ciclev10020949m.g, Ciclev10026218m.g, Ciclev10010391m.g, Ciclev10029356m.g, Ciclev10016413m.g, Ciclev10014944m.g, Ciclev10029520m.g, Ciclev10019927m.g,
Ciclev10033475m.g, Ciclev10025251m.g, Ciclev10021043m.g, Ciclev10011055m.g, Ciclev10006110m.g, Ciclev10003057m.g, Ciclev10012810m.g, Ciclev10010231m.g, Ciclev10023246m.g, Ciclev10013390m.g, Ciclev10002023m.g, Ciclev10027752m.g, Ciclev10002632m.g, Ciclev10015165m.g, Ciclev10003702m.g, Ciclev10027678m.g, Ciclev10015663m.g, Ciclev10017924m.g, Ciclev10027055m.g, Ciclev10009260m.g, Ciclev10024455m.g, Ciclev10014605m.g, Ciclev10023208m.g, Ciclev10018764m.g, Ciclev10019330m.g,
Ciclev10018661m.g, Ciclev10006375m.g, Ciclev10015755m.g, Ciclev10025915m.g, Ciclev10018402m.g, Ciclev10003339m.g, Ciclev10009152m.g, Ciclev10023666m.g, Ciclev10010791m.g, Ciclev10026999m.g, Ciclev10003096m.g, Ciclev10007430m.g, Ciclev10027500m.g, Ciclev10010332m.g, Ciclev10000241m.g, Ciclev10021784m.g, Ciclev10011486m.g, Ciclev10007597m.g, Ciclev10015923m.g, Ciclev10006743m.g, Ciclev10029263m.g, Ciclev10003690m.g, Ciclev10012804m.g, Ciclev10026841m.g, Ciclev10016441m.g,
Ciclev10033627m.g, Ciclev10011110m.g, Ciclev10022847m.g, Ciclev10005031m.g, Ciclev10017780m.g, Ciclev10019513m.g, Ciclev10006867m.g, Ciclev10021162m.g, Ciclev10011292m.g, Ciclev10027721m.g, Ciclev10014519m.g, Ciclev10016840m.g, Ciclev10023790m.g, Ciclev10016224m.g, Ciclev10033917m.g, Ciclev10007381m.g, Ciclev10019831m.g, Ciclev10016917m.g, Ciclev10030362m.g, Ciclev10003799m.g, Ciclev10010382m.g, Ciclev10016401m.g, Ciclev10005692m.g, Ciclev10033241m.g, Ciclev10003716m.g,
Ciclev10026243m.g, Ciclev10029958m.g, Ciclev10030465m.g, Ciclev10030142m.g, Ciclev10028248m.g, Ciclev10017126m.g, Ciclev10022948m.g, Ciclev10032706m.g, Ciclev10021689m.g, Ciclev10010292m.g, Ciclev10032797m.g, Ciclev10000060m.g, Ciclev10024512m.g, Ciclev10007316m.g, Ciclev10006462m.g, Ciclev10010674m.g, Ciclev10017875m.g, Ciclev10020863m.g, Ciclev10006522m.g, Ciclev10011494m.g, Ciclev10015323m.g, Ciclev10011521m.g, Ciclev10005123m.g, Ciclev10014079m.g, Ciclev10029115m.g,
Ciclev10007356m.g, Ciclev10018472m.g, Ciclev10000069m.g, Ciclev10003135m.g, Ciclev10014076m.g, Ciclev10004329m.g, Ciclev10000709m.g, Ciclev10031875m.g, Ciclev10016574m.g, Ciclev10006816m.g, Ciclev10024606m.g, Ciclev10026787m.g, Ciclev10012260m.g, Ciclev10024310m.g, Ciclev10027613m.g, Ciclev10001495m.g, Ciclev10000289m.g, Ciclev10017931m.g, Ciclev10015837m.g, Ciclev10011187m.g, Ciclev10004535m.g, Ciclev10030026m.g, Ciclev10033157m.g, Ciclev10019178m.g, Ciclev10020879m.g,
Ciclev10004153m.g, Ciclev10008745m.g, Ciclev10022546m.g, Ciclev10018622m.g, Ciclev10016491m.g, Ciclev10006594m.g, Ciclev10014550m.g, Ciclev10009863m.g, Ciclev10010931m.g, Ciclev10031888m.g, Ciclev10014124m.g, Ciclev10012974m.g, Ciclev10023843m.g, Ciclev10012518m.g, Ciclev10017148m.g, Ciclev10027131m.g, Ciclev10025673m.g, Ciclev10013720m.g, Ciclev10004037m.g, Ciclev10019809m.g, Ciclev10023040m.g, Ciclev10017043m.g, Ciclev10005325m.g, Ciclev10016426m.g, Ciclev10020959m.g,
Ciclev10026058m.g, Ciclev10007134m.g, Ciclev10010723m.g, Ciclev10033350m.g, Ciclev10000768m.g, Ciclev10004798m.g, Ciclev10020662m.g, Ciclev10029815m.g, Ciclev10028130m.g, Ciclev10030098m.g, Ciclev10024113m.g, Ciclev10026334m.g, Ciclev10014464m.g, Ciclev10033721m.g, Ciclev10025368m.g, Ciclev10024050m.g, Ciclev10028168m.g, Ciclev10028503m.g, Ciclev10000085m.g, Ciclev10031077m.g, Ciclev10013047m.g, Ciclev10015243m.g, Ciclev10010914m.g, Ciclev10018327m.g, Ciclev10018222m.g,
Ciclev10030681m.g, Ciclev10022039m.g, Ciclev10003044m.g, Ciclev10000878m.g, Ciclev10025677m.g, Ciclev10007669m.g, Ciclev10009900m.g, Ciclev10008554m.g, Ciclev10030411m.g, Ciclev10013979m.g, Ciclev10000855m.g, Ciclev10000268m.g, Ciclev10023365m.g, Ciclev10002351m.g, Ciclev10009288m.g, Ciclev10029623m.g, Ciclev10006035m.g, Ciclev10027625m.g, Ciclev10024822m.g, Ciclev10018429m.g, Ciclev10032152m.g, Ciclev10027021m.g, Ciclev10013407m.g, Ciclev10031309m.g, Ciclev10021220m.g,
Ciclev10003273m.g, Ciclev10009140m.g, Ciclev10007902m.g, Ciclev10019376m.g, Ciclev10006454m.g, Ciclev10001767m.g, Ciclev10031192m.g, Ciclev10030842m.g, Ciclev10019014m.g, Ciclev10010067m.g, Ciclev10004570m.g, Ciclev10009872m.g, Ciclev10016218m.g, Ciclev10021038m.g, Ciclev10019760m.g, Ciclev10003032m.g, Ciclev10021681m.g, Ciclev10024245m.g, Ciclev10027985m.g, Ciclev10033791m.g, Ciclev10004896m.g, Ciclev10010261m.g, Ciclev10018264m.g, Ciclev10004185m.g, Ciclev10025804m.g,
Ciclev10023792m.g, Ciclev10007999m.g, Ciclev10014811m.g, Ciclev10003586m.g, Ciclev10010841m.g, Ciclev10004132m.g, Ciclev10007818m.g, Ciclev10026272m.g, Ciclev10026845m.g, Ciclev10027479m.g, Ciclev10014393m.g, Ciclev10013605m.g, Ciclev10029087m.g, Ciclev10012313m.g, Ciclev10003666m.g, Ciclev10032636m.g, Ciclev10014778m.g, Ciclev10016385m.g, Ciclev10030937m.g, Ciclev10003688m.g, Ciclev10004821m.g, Ciclev10023392m.g, Ciclev10002916m.g, Ciclev10032124m.g, Ciclev10027698m.g,
Ciclev10001851m.g, Ciclev10011287m.g, Ciclev10010127m.g, Ciclev10002028m.g, Ciclev10015231m.g, Ciclev10025825m.g, Ciclev10014986m.g, Ciclev10029094m.g, Ciclev10033106m.g, Ciclev10023077m.g, Ciclev10013550m.g, Ciclev10011201m.g, Ciclev10007470m.g, Ciclev10026745m.g, Ciclev10033875m.g, Ciclev10007024m.g, Ciclev10021795m.g, Ciclev10017441m.g, Ciclev10015897m.g, Ciclev10009015m.g, Ciclev10023366m.g, Ciclev10022186m.g, Ciclev10027962m.g, Ciclev10015088m.g, Ciclev10010683m.g,
Ciclev10001886m.g, Ciclev10013758m.g, Ciclev10023123m.g, Ciclev10007857m.g, Ciclev10000758m.g, Ciclev10006075m.g, Ciclev10033260m.g, Ciclev10010561m.g, Ciclev10018938m.g, Ciclev10027203m.g, Ciclev10012263m.g, Ciclev10028449m.g, Ciclev10004034m.g, Ciclev10031623m.g, Ciclev10007700m.g, Ciclev10006088m.g, Ciclev10028910m.g, Ciclev10012844m.g, Ciclev10004968m.g, Ciclev10032624m.g, Ciclev10018172m.g, Ciclev10031235m.g, Ciclev10011307m.g, Ciclev10010821m.g, Ciclev10009109m.g,
Ciclev10003710m.g, Ciclev10006959m.g, Ciclev10025762m.g, Ciclev10030453m.g, Ciclev10017689m.g, Ciclev10014224m.g, Ciclev10033938m.g, Ciclev10029697m.g, Ciclev10015023m.g, Ciclev10021856m.g, Ciclev10033910m.g, Ciclev10001305m.g, Ciclev10018300m.g, Ciclev10012633m.g, Ciclev10018723m.g, Ciclev10008649m.g, Ciclev10000737m.g, Ciclev10024154m.g, Ciclev10029897m.g, Ciclev10025717m.g, Ciclev10026742m.g, Ciclev10008633m.g, Ciclev10029999m.g, Ciclev10017778m.g, Ciclev10009935m.g,
Ciclev10027533m.g, Ciclev10023623m.g, Ciclev10023690m.g, Ciclev10001336m.g, Ciclev10013406m.g, Ciclev10025991m.g, Ciclev10019728m.g, Ciclev10027439m.g, Ciclev10017849m.g, Ciclev10002974m.g, Ciclev10024873m.g, Ciclev10007017m.g, Ciclev10019919m.g, Ciclev10000875m.g, Ciclev10019941m.g, Ciclev10030625m.g, Ciclev10023160m.g, Ciclev10026335m.g, Ciclev10016908m.g, Ciclev10014153m.g, Ciclev10005943m.g, Ciclev10023559m.g, Ciclev10027153m.g, Ciclev10014777m.g, Ciclev10013800m.g,
Ciclev10028756m.g, Ciclev10008536m.g, Ciclev10017735m.g, Ciclev10004217m.g, Ciclev10009198m.g, Ciclev10031656m.g, Ciclev10018031m.g, Ciclev10003278m.g, Ciclev10002854m.g, Ciclev10008768m.g, Ciclev10013308m.g, Ciclev10013441m.g, Ciclev10011029m.g, Ciclev10007668m.g, Ciclev10017932m.g, Ciclev10024729m.g, Ciclev10019231m.g, Ciclev10003203m.g, Ciclev10020925m.g, Ciclev10031307m.g, Ciclev10030212m.g, Ciclev10026534m.g, Ciclev10017624m.g, Ciclev10018123m.g, Ciclev10017788m.g,
Ciclev10014435m.g, Ciclev10027216m.g, Ciclev10029203m.g, Ciclev10030161m.g, Ciclev10016299m.g, Ciclev10012995m.g, Ciclev10026298m.g, Ciclev10013542m.g, Ciclev10000345m.g, Ciclev10033266m.g, Ciclev10020318m.g, Ciclev10024883m.g, Ciclev10007804m.g, Ciclev10008199m.g, Ciclev10027020m.g, Ciclev10008993m.g, Ciclev10010028m.g, Ciclev10004711m.g, Ciclev10015241m.g, Ciclev10033998m.g, Ciclev10014958m.g, Ciclev10024528m.g, Ciclev10013496m.g, Ciclev10031521m.g, Ciclev10010311m.g,
Ciclev10027503m.g, Ciclev10020813m.g, Ciclev10019799m.g, Ciclev10027171m.g, Ciclev10020990m.g, Ciclev10003225m.g, Ciclev10024447m.g, Ciclev10018331m.g, Ciclev10033941m.g, Ciclev10025798m.g, Ciclev10032694m.g, Ciclev10003230m.g, Ciclev10030434m.g, Ciclev10030381m.g, Ciclev10010100m.g, Ciclev10010140m.g, Ciclev10017225m.g, Ciclev10029382m.g, Ciclev10032019m.g, Ciclev10027019m.g, Ciclev10023759m.g, Ciclev10001394m.g, Ciclev10032534m.g, Ciclev10001512m.g, Ciclev10014379m.g,
Ciclev10000541m.g, Ciclev10005483m.g, Ciclev10033900m.g, Ciclev10017917m.g, Ciclev10000370m.g, Ciclev10013848m.g, Ciclev10023693m.g, Ciclev10019173m.g, Ciclev10016797m.g, Ciclev10024421m.g, Ciclev10021423m.g, Ciclev10005468m.g, Ciclev10024042m.g, Ciclev10029629m.g, Ciclev10002827m.g, Ciclev10015184m.g, Ciclev10003442m.g, Ciclev10000508m.g, Ciclev10026102m.g, Ciclev10028796m.g, Ciclev10017528m.g, Ciclev10023003m.g, Ciclev10014171m.g, Ciclev10020493m.g, Ciclev10015309m.g,
Ciclev10010279m.g, Ciclev10006631m.g, Ciclev10000034m.g, Ciclev10031737m.g, Ciclev10031274m.g, Ciclev10000230m.g, Ciclev10008951m.g, Ciclev10024404m.g, Ciclev10014997m.g, Ciclev10006598m.g, Ciclev10025268m.g, Ciclev10028078m.g, Ciclev10015465m.g, Ciclev10005726m.g, Ciclev10012202m.g, Ciclev10010151m.g, Ciclev10014352m.g, Ciclev10024314m.g, Ciclev10015455m.g, Ciclev10033731m.g, Ciclev10017190m.g, Ciclev10026374m.g, Ciclev10028122m.g, Ciclev10032441m.g, Ciclev10005892m.g,
Ciclev10002089m.g, Ciclev10009395m.g, Ciclev10015233m.g, Ciclev10011148m.g, Ciclev10002130m.g, Ciclev10027762m.g, Ciclev10028955m.g, Ciclev10027379m.g, Ciclev10006599m.g, Ciclev10004224m.g, Ciclev10018814m.g, Ciclev10021244m.g, Ciclev10007184m.g, Ciclev10009344m.g, Ciclev10019620m.g, Ciclev10004434m.g, Ciclev10018182m.g, Ciclev10002005m.g, Ciclev10011707m.g, Ciclev10022332m.g, Ciclev10017793m.g, Ciclev10017352m.g, Ciclev10015265m.g, Ciclev10019374m.g, Ciclev10015005m.g,
Ciclev10009911m.g, Ciclev10018776m.g, Ciclev10018714m.g, Ciclev10025535m.g, Ciclev10028055m.g, Ciclev10018700m.g, Ciclev10003924m.g, Ciclev10004590m.g, Ciclev10001687m.g, Ciclev10011696m.g, Ciclev10032942m.g, Ciclev10024982m.g, Ciclev10026979m.g, Ciclev10014483m.g, Ciclev10028001m.g, Ciclev10022295m.g, Ciclev10003169m.g, Ciclev10024739m.g, Ciclev10030907m.g, Ciclev10005562m.g, Ciclev10032788m.g, Ciclev10001613m.g, Ciclev10004634m.g, Ciclev10033258m.g, Ciclev10000228m.g,
Ciclev10007536m.g, Ciclev10031199m.g, Ciclev10029287m.g, Ciclev10018446m.g, Ciclev10027686m.g, Ciclev10002560m.g, Ciclev10006893m.g, Ciclev10004864m.g, Ciclev10016646m.g, Ciclev10017191m.g, Ciclev10007173m.g, Ciclev10023343m.g, Ciclev10026997m.g, Ciclev10018796m.g, Ciclev10007350m.g, Ciclev10004052m.g, Ciclev10021174m.g, Ciclev10023876m.g, Ciclev10023732m.g, Ciclev10013747m.g, Ciclev10017527m.g, Ciclev10024157m.g, Ciclev10001224m.g, Ciclev10029845m.g, Ciclev10024845m.g,
Ciclev10022306m.g, Ciclev10021570m.g, Ciclev10007666m.g, Ciclev10017799m.g, Ciclev10007378m.g, Ciclev10019583m.g, Ciclev10019321m.g, Ciclev10002376m.g, Ciclev10011563m.g, Ciclev10012177m.g, Ciclev10015680m.g, Ciclev10018467m.g, Ciclev10028302m.g, Ciclev10021083m.g, Ciclev10023282m.g, Ciclev10016755m.g, Ciclev10023438m.g, Ciclev10031881m.g, Ciclev10033790m.g, Ciclev10005815m.g, Ciclev10003643m.g, Ciclev10021110m.g, Ciclev10018462m.g, Ciclev10028053m.g, Ciclev10025108m.g,
Ciclev10017463m.g, Ciclev10004441m.g, Ciclev10008185m.g, Ciclev10007497m.g, Ciclev10006778m.g, Ciclev10004169m.g, Ciclev10021732m.g, Ciclev10006662m.g, Ciclev10020502m.g, Ciclev10003119m.g, Ciclev10032743m.g, Ciclev10000037m.g, Ciclev10022619m.g, Ciclev10023212m.g, Ciclev10029584m.g, Ciclev10033108m.g, Ciclev10013130m.g, Ciclev10017671m.g, Ciclev10017903m.g, Ciclev10031376m.g, Ciclev10018715m.g, Ciclev10006582m.g, Ciclev10025018m.g, Ciclev10020221m.g, Ciclev10011300m.g,
Ciclev10033726m.g, Ciclev10001647m.g, Ciclev10020631m.g, Ciclev10018525m.g, Ciclev10004387m.g, Ciclev10010053m.g, Ciclev10033143m.g, Ciclev10002042m.g, Ciclev10015209m.g, Ciclev10016247m.g, Ciclev10013548m.g
